AGORA2 Coprococcus comes ERR1022476: Alanine and aspartate metabolism
Organism: Coprococcus comes ERR1022476
7 reactions and 8 genes.

reaction | equation | compartment | EC | gene rule | PMID
ALAR: Alanine Racemase | L-alanine ⇌ D-alanine | cytosol | 5.1.1.1 | ERR1022476.contigs.RAST.CDS.2763 | -
ALAALA: D-alanine--D-alanine ligase (EC 6.3.2.4) | 2 D-alanine + ATP → ADP + D-Alanyl-D-alanine + H+ + phosphate | cytosol | 6.3.2.4 | - | -
ARGSS: Argininosuccinate Synthase | L-aspartate + ATP + L-citrulline → AMP + N(omega)-(L-Arginino)succinate + H+ + Diphosphate | cytosol | 6.3.4.5 | ERR1022476.contigs.RAST.CDS.50 | -
ARGSL: Argininosuccinate Lyase | N(omega)-(L-Arginino)succinate ⇌ L-arginine + Fumarate | cytosol | 4.3.2.1 | ERR1022476.contigs.RAST.CDS.2671 or ERR1022476.contigs.RAST.CDS.1428 | -
ASNS2: asparagine synthetase | L-aspartate + ATP + Ammonium → AMP + L-asparagine + H+ + Diphosphate | cytosol | 6.3.1.1 | ERR1022476.contigs.RAST.CDS.313 | -
ASPT: L-aspartase | L-aspartate → Fumarate + Ammonium | cytosol | 4.3.1.1 | ERR1022476.contigs.RAST.CDS.2401 | -
ASPTA: Aspartate Transaminase | 2-Oxoglutarate + L-aspartate ⇌ L-glutamate + Oxaloacetate | cytosol | 2.6.1.1 | ERR1022476.contigs.RAST.CDS.2627 or ERR1022476.contigs.RAST.CDS.1438 | -

Genes: ERR1022476.contigs.RAST.CDS.2763, ERR1022476.contigs.RAST.CDS.2671, ERR1022476.contigs.RAST.CDS.1428, ERR1022476.contigs.RAST.CDS.50, ERR1022476.contigs.RAST.CDS.313, ERR1022476.contigs.RAST.CDS.2401, ERR1022476.contigs.RAST.CDS.2627, ERR1022476.contigs.RAST.CDS.1438